One subsystem of 7998 (GEMsforTrophicLevels), a genome-scale metabolic model of Ictalurus punctatus: 228 reactions and 105 genes (part 2 of 2).

- 3beta-hydroxy-5-cholestenal + H2O + NADP+ ⇌ 3beta-hydroxy-5-cholestene-27-oate + 2 H+ + NADPH in the mitochondria. HMR_1792 (EC 1.14.13.15), encoded by ENSIPUG00000009074 or ENSIPUG00000009127 or ENSIPUG00000009162 or ENSIPUG00000012197. PMID 9660774.
- 3beta-hydroxy-5-cholestene-27-oate + H+ + NADPH + O2 → 3beta,7alpha-dihydroxy-5-cholestenoate + H2O + NADP+ in the mitochondria. HMR_1794 (EC 1.14.13.15), encoded by ENSIPUG00000009074 or ENSIPUG00000009127 or ENSIPUG00000009162 or ENSIPUG00000012197. PMID 9660774.
- 3beta,7alpha-dihydroxy-5-cholestenoate + NADP+ → 7alpha-hydroxy-3-oxo-4-cholestenoic acid + H+ + NADPH in the mitochondria. HMR_1796 (EC 1.14.13.15), encoded by ENSIPUG00000009074 or ENSIPUG00000009127 or ENSIPUG00000009162 or ENSIPUG00000012197. PMID 9660774.
- 26-hydroxycholesterol + H+ + NADPH + O2 → cholest-5-ene-3beta,7alpha,27-triol + H2O + NADP+ in the mitochondria. HMR_1798 (EC 1.14.13.-), encoded by ENSIPUG00000009074 or ENSIPUG00000009127 or ENSIPUG00000009162 or ENSIPUG00000012197. PMID 11181760, 11067870, 11454857.
- cholest-5-ene-3beta,7alpha,27-triol + H+ + 2 NADPH + 2 O2 → 3beta,7alpha-dihydroxy-5-cholestenoate + 3 H2O + 2 NADP+ in the mitochondria. HMR_1800 (EC 1.14.13.15), encoded by ENSIPUG00000009074 or ENSIPUG00000009127 or ENSIPUG00000009162 or ENSIPUG00000012197. PMID 9660774.
- 26-hydroxycholesterol + NAD+ ⇌ H+ + NADH + 7alpha-hydroxycholest-4-en-3-one in the mitochondria. RE2814 (EC 3.5.1.14), no gene assigned.
- NAD+ + 20-hydroxycholesterol ⇌ H+ + NADH + 7alpha-hydroxycholest-4-en-3-one in the mitochondria. Steroid Delta-Isomerase (EC 5.3.3.1), encoded by ENSIPUG00000016811. PMID 10599696, 11067870, 11454857, 1401999.
- 5beta-cholestane-3alpha,7alpha-diol + 2 NADP+ ⇌ 2 H+ + 2 NADPH + 7alpha-hydroxycholest-4-en-3-one in the mitochondria. 3Alpha-Hydroxysteroid 3-Dehydrogenase (Si-Specific) (EC 1.1.1.50), no gene assigned. PMID 11454857.
- cholesterol + H+ + NADPH + O2 → 26-hydroxycholesterol + H2O + NADP+ in the endoplasmic reticulum. Cholesterol 25-Hydroxylase (EC 1.14.99.38), encoded by ENSIPUG00000003689. PMID 9852097.
- 26-hydroxycholesterol + NAD+ → 7alpha-hydroxycholest-4-en-3-one + H+ + NADH in the endoplasmic reticulum. HMR_1787, no gene assigned.
- 26-hydroxycholesterol + H+ + NADPH + O2 → H2O + NADP+ + cholest-5-ene-3beta,7alpha,27-triol in the endoplasmic reticulum. Oxysterol 7Alpha-Hydroxylase (EC 1.14.13.17), encoded by ENSIPUG00000020666.
- cholesterol + H+ + NADPH + O2 → 26-hydroxycholesterol + H2O + NADP+ in the cytosol. Cholesterol 25-Hydroxylase (EC 1.14.99.38), encoded by ENSIPUG00000003689. PMID 9852097.
- 26-hydroxycholesterol + H+ + NADPH + O2 → cholest-5-ene-3beta,7alpha,27-triol + H2O + NADP+ in the cytosol. HMR_1797 (EC 1.14.13.-), encoded by ENSIPUG00000009074 or ENSIPUG00000009127 or ENSIPUG00000009162 or ENSIPUG00000012197. PMID 11181760, 11067870, 11454857.
- 26-hydroxycholesterol + NADP+ ⇌ H+ + NADPH + 3beta-hydroxy-5-cholestenal in the cytosol. RE1827 (EC 5.3.3.1), no gene assigned. PMID 9660774.
- H2O + NADP+ + 3beta-hydroxy-5-cholestenal ⇌ 2 H+ + NADPH + 3beta-hydroxy-5-cholestene-27-oate in the cytosol. RE1830 (EC 1.14.13.67), no gene assigned. PMID 9660774.
- H+ + NADPH + O2 + 3beta-hydroxy-5-cholestene-27-oate → H2O + NADP+ + 3beta,7alpha-dihydroxy-5-cholestenoate in the cytosol. RE1828, no gene assigned. PMID 9660774.
- 5beta-cholestan-3alpha,7alpha,12alpha-triol + H+ + NADPH + O2 → 5beta-cholestane-3alpha,7alpha,12alpha,25-tetrol + H2O + NADP+ in the endoplasmic reticulum. HMR_1810 (EC 1.14.13.67), encoded by ENSIPUG00000012514 or ENSIPUG00000012596 or ENSIPUG00000012663 or ENSIPUG00000012681 or ENSIPUG00000017942. PMID 11454857, 9931427, 10706592.
- 5beta-cholestane-3alpha,7alpha,12alpha,25-tetrol + H+ + NADPH + O2 → 5beta-cholestane-3alpha,7alpha,12alpha,24s,25-pentol + H2O + NADP+ in the endoplasmic reticulum. HMR_1811 (EC 1.14.13.15), encoded by ENSIPUG00000009074 or ENSIPUG00000009127 or ENSIPUG00000009162 or ENSIPUG00000012197. PMID 11454857.
- 3alpha,7alpha,12alpha,25-tetrahydroxy-5beta-cholestane-24-one + H+ + NADPH ⇌ 5beta-cholestane-3alpha,7alpha,12alpha,24s,25-pentol + NADP+ in the endoplasmic reticulum. HMR_1813 (EC 1.1.1.-), encoded by ENSIPUG00000000455 or ENSIPUG00000000890 or ENSIPUG00000001499 or ENSIPUG00000002360 or ENSIPUG00000002463 or ENSIPUG00000003705 or ENSIPUG00000003792 or ENSIPUG00000006082 or ENSIPUG00000006121 or ENSIPUG00000006368 or ENSIPUG00000007436 or ENSIPUG00000007448 or ENSIPUG00000008851 or ENSIPUG00000008908 or ENSIPUG00000009095 or ENSIPUG00000009242 or ENSIPUG00000009835 or ENSIPUG00000010111 or ENSIPUG00000012804 or ENSIPUG00000015060 or ENSIPUG00000016147 or ENSIPUG00000016516 or ENSIPUG00000016550 or ENSIPUG00000017251 or ENSIPUG00000017810 or ENSIPUG00000017916 or ENSIPUG00000018753 or ENSIPUG00000021030. PMID 9931427, 10706592.
- 5beta-cholestane-3alpha,7alpha,12alpha,25-tetrol + H+ + NADPH + O2 → 5beta-cholestane-3alpha,7alpha,12alpha,23,25-pentol + H2O + NADP+ in the endoplasmic reticulum. HMR_1815 (EC 1.14.13.67), encoded by ENSIPUG00000012514 or ENSIPUG00000012596 or ENSIPUG00000012663 or ENSIPUG00000012681 or ENSIPUG00000017942. PMID 10706592, 11454857, 9931427.
- 5beta-cholestane-3alpha,7alpha,12alpha,25-tetrol + H+ + NADPH + O2 → 5beta-cholestane-3alpha,7alpha,12alpha,24r,25-pentol + H2O + NADP+ in the endoplasmic reticulum. HMR_1817 (EC 1.14.13.67), encoded by ENSIPUG00000012514 or ENSIPUG00000012596 or ENSIPUG00000012663 or ENSIPUG00000012681 or ENSIPUG00000017942. PMID 11454857, 9931427, 10706592.
- 5beta-cholestane-3alpha,7alpha,12alpha,25-tetrol + H+ + NADPH + O2 → 5beta-cholestane-3alpha,7alpha,12alpha,25,27-pentol + H2O + NADP+ in the endoplasmic reticulum. HMR_1819 (EC 1.14.13.67), encoded by ENSIPUG00000012514 or ENSIPUG00000012596 or ENSIPUG00000012663 or ENSIPUG00000012681 or ENSIPUG00000017942. PMID 11454857, 9931427, 10706592.
- cholate + H2O + NADP+ → 3alpha,12alpha-dihydroxy-5beta-cholanate + H+ + NADPH + O2 in the endoplasmic reticulum. HMR_1831 (EC 1.14.13.17), encoded by ENSIPUG00000010097. PMID 12393855, 11344576.
- 3alpha,12alpha-dihydroxy-5beta-cholanate + UDP-glucuronate → UDP + Deoxycholic acid-24glucuronide, CDA-24G in the endoplasmic reticulum. UDP-Glucuronosyltransferase (UGT) ER (deoxycholic acid) (EC 2.4.1.17), encoded by ENSIPUG00000001120 or ENSIPUG00000001134 or ENSIPUG00000001375 or ENSIPUG00000017460 or ENSIPUG00000017554 or ENSIPUG00000022972. PMID 23756265, 21995321.
- 3alpha,12alpha-dihydroxy-5beta-cholanate + UDP-glucuronate → UDP + Deoxycholic acid-3glucuronide, CDA-3G in the endoplasmic reticulum. UDP-Glucuronosyltransferase (UGT) ER (deoxycholic acid) (EC 2.4.1.17), encoded by ENSIPUG00000001120 or ENSIPUG00000001134 or ENSIPUG00000001375 or ENSIPUG00000017460 or ENSIPUG00000017554 or ENSIPUG00000022972. PMID 23756265, 21995321.
- 2 H+ + lithocholate + NADPH + O2 → H2O + hyodeoxycholate + NADP+ in the cytosol. Lithocholic acid 1beta-hydroxylase (EC 1.14.13.97), encoded by ENSIPUG00000012514 or ENSIPUG00000012596 or ENSIPUG00000012663 or ENSIPUG00000012681 or ENSIPUG00000017942.
- hyodeoxycholate + UDP-glucuronate → H+ + UDP + Hyodeoxycholic acid-24glucuronide, HDCA-24G in the cytosol. UDP-Glucuronosyltransferase (UGT) cytosolic (hyodeoxycholic acid) (EC 2.4.1.17), encoded by ENSIPUG00000001120 or ENSIPUG00000001134 or ENSIPUG00000001375 or ENSIPUG00000017460 or ENSIPUG00000017554 or ENSIPUG00000022972. PMID 10529008, 8244999, 21995321, 23756265.
- hyodeoxycholate + UDP-glucuronate → H+ + UDP + Hyodeoxycholic acid-6glucuronide, HDCA-6G in the cytosol. UDP-Glucuronosyltransferase (UGT) cytosolic (hyodeoxycholic acid) (EC 2.4.1.17), encoded by ENSIPUG00000001120 or ENSIPUG00000001134 or ENSIPUG00000001375 or ENSIPUG00000017460 or ENSIPUG00000017554 or ENSIPUG00000022972. PMID 10529008, 8244999, 23756265.
- ATP + CoA + hyodeoxycholate → AMP + H+ + PPi + hyodeoxycholoyl-CoA in the cytosol. HMR_10121 (EC 6.2.1.7), no gene assigned.
- H2O + hyodeoxycholoyl-CoA → CoA + hyodeoxycholate in the cytosol. HMR_10122, no gene assigned.
- taurine + hyodeoxycholoyl-CoA → CoA + H+ + tauro-hyodeoxycholic acid in the cytosol. HMR_10123, no gene assigned.
- glycine + hyodeoxycholoyl-CoA → CoA + H+ + glycohyodeoxycholic acid in the cytosol. HMR_10124, no gene assigned.
- H+ + lithocholate + NADPH + O2 → 3alpha,12alpha-dihydroxy-5beta-cholanate + H2O + NADP+ in the cytosol. HMR_1839 (EC 1.14.13.95), encoded by ENSIPUG00000006096 or ENSIPUG00000006105 or ENSIPUG00000006112 or ENSIPUG00000010416. PMID 11980911.
- H+ + lithocholate + NADPH + O2 → 3alpha,12alpha-dihydroxy-5beta-cholanate + H2O + NADP+ in the endoplasmic reticulum. HMR_1840 (EC 1.14.13.95), encoded by ENSIPUG00000006096 or ENSIPUG00000006105 or ENSIPUG00000006112 or ENSIPUG00000010416. PMID 11980911.
- glycolithocholate + PAPS → H+ + PAP + sulfoglycolithocholate in the cytosol. HMR_1846 (EC 2.8.2.14), encoded by ENSIPUG00000005762 or ENSIPUG00000022172 or ENSIPUG00000022192 or ENSIPUG00000022361 or ENSIPUG00000022375 or ENSIPUG00000022384 or ENSIPUG00000022961 or ENSIPUG00000022965.
- cysteine + O2 → 3-sulfinoalanine + 2 H+ in the cytosol. HMR_3908 (EC 1.13.11.20), encoded by ENSIPUG00000025116. PMID 7524679.
- 3-sulfinoalanine + 2 H+ → CO2 + hypotaurine in the cytosol. HMR_3910 (EC 4.1.1.15, 4.1.1.29), encoded by ENSIPUG00000002296 or ENSIPUG00000003555 or ENSIPUG00000020814 or ENSIPUG00000022545. PMID 1516767, 6128735, 6956856.
- H+ + NADH + taurine ⇌ H2O + hypotaurine + NAD+ in the cytosol. HMR_3911 (EC 1.8.1.3), no gene assigned. PMID 13979247, 16680556, 7295801.
- 2 hypotaurine + O2 → 2 taurine in the cytosol. HMR_8759, no gene assigned.
- taurine + alpha-muricholoyl-CoA → CoA + H+ + tauro-alpha-muricholic acid in the cytosol. HMR_10093, no gene assigned. PMID 12810727, 6884990.
- taurine + beta-muricholoyl-CoA → CoA + H+ + tauro-beta-muricholic acid in the cytosol. HMR_10096, no gene assigned. PMID 12810727, 6884990.
- taurine + omega-muricholoyl-CoA → CoA + H+ + tauro-omega-muricholic acid in the cytosol. HMR_10099, no gene assigned. PMID 12810727, 6884990.
- taurine + hyocholoyl-CoA → CoA + H+ + taurohyocholic acid in the cytosol. HMR_10107, no gene assigned. PMID 12810727, 6884990.
- taurine + dehydrocholoyl-CoA → CoA + H+ + taurodehydrocholic acid in the cytosol. HMR_10113, no gene assigned. PMID 12810727, 6884990.
- taurine + ursodeoxycholoyl-CoA → CoA + tauroursodeoxycholate in the cytosol. HMR_10130, no gene assigned.
- ATP [cytosol] + H2O [cytosol] + tauroursodeoxycholate [cytosol] → ADP [cytosol] + H+ [cytosol] + Pi [cytosol] + tauroursodeoxycholate [extracellular]. Transport of Bile Acid, Tauroursodeoxycholate, Active Transport, encoded by ENSIPUG00000008129 or ENSIPUG00000011198 or ENSIPUG00000012074 or ENSIPUG00000013273 or ENSIPUG00000018615. PMID 19498215.
- PAPS + tauroursodeoxycholate → H+ + PAP + Tauroursodeoxycholic acid 3-sulfate in the cytosol. Tauroursodeoxycholic acid sulfotransferase (EC 2.8.2.14), encoded by ENSIPUG00000005762 or ENSIPUG00000022172 or ENSIPUG00000022192 or ENSIPUG00000022361 or ENSIPUG00000022375 or ENSIPUG00000022384 or ENSIPUG00000022961 or ENSIPUG00000022965. PMID 16949895, 19131563, 25210150.
- 2 3-sulfinoalanine + 2 H+ + O2 → 2 L-cysteate in the cytosol. HMR_8063, no gene assigned.
- H+ + L-cysteate → CO2 + taurine in the cytosol. HMR_8065 (EC 4.1.1.15, 4.1.1.29), encoded by ENSIPUG00000002296 or ENSIPUG00000003555 or ENSIPUG00000020814 or ENSIPUG00000022545.
- cysteamine + O2 → H+ + hypotaurine in the cytosol. HMR_4679 (EC 1.13.11.19), encoded by ENSIPUG00000007387 or ENSIPUG00000023869. PMID 17153586, 17581819, 3657558.
- 2 3-sulfinoalanine + 2 H+ + O2 → 2 L-cysteate in the mitochondria. HMR_8064, no gene assigned.
- 25(R)DHCA-CoA + 0.5 O2 → 3alpha,7alpha-dihydroxy-5beta-cholest-24-enoyl-CoA + H2O in the peroxisome. Alpha-Methylacyl Coenzyme A Racemase (Reductase) (EC 5.1.99.4), encoded by ENSIPUG00000003980.
- 25(R)DHCA-CoA + 0.5 O2 → H2O + 3alpha,7alpha-dihydroxy-5beta-cholest-24-enoyl-CoA in the endoplasmic reticulum. Alpha-Methylacyl Coenzyme A Racemase (Reductase) (EC 5.1.99.4), encoded by ENSIPUG00000003980.
- 25(R)THCA-CoA → 25(S)THCA-CoA in the endoplasmic reticulum. Alpha-Methylacyl Coenzyme A Racemase (EC 5.1.99.4), encoded by ENSIPUG00000003980.
- NAD+ + 7alpha-hydroxycholesterol ⇌ 7alpha-hydroxycholest-4-en-3-one + H+ + NADH in the cytosol. Steroid Delta-Isomerase (EC 5.3.3.1), no gene assigned. PMID 10599696, 11067870, 11454857, 1401999.
- 7alpha-hydroxycholest-4-en-3-one + H+ + NADPH → 7alpha-hydroxy-5beta-cholestan-3-one + NADP+ in the cytosol. HMR_1673 (EC 1.3.1.3, 1.3.99.6), encoded by ENSIPUG00000011135. PMID 7508385.
- 7alpha-hydroxy-5beta-cholestan-3-one + H+ + NADPH → 5beta-cholestane-3alpha,7alpha-diol + NADP+ in the cytosol. HMR_1676 (EC 1.1.1.213, 1.1.1.50), encoded by ENSIPUG00000006082 or ENSIPUG00000009095 or ENSIPUG00000021030. PMID 1554355, 1591235, 3459552.
- 5beta-cholestane-3alpha,7alpha-diol + H+ + NADPH + O2 → 5beta-cholestane-3alpha,7alpha,26-triol + H2O + NADP+ in the cytosol. Cholestanetriol 26-Monooxygenase (EC 1.14.13.15), encoded by ENSIPUG00000009074 or ENSIPUG00000009127 or ENSIPUG00000009162 or ENSIPUG00000012197. PMID 1708392, 2019602, 9660774.
- 5beta-cholestane-3alpha,7alpha-diol + H+ + NADPH + O2 → H2O + NADP+ + 5beta-cholestane-3alpha,7alpha,27-triol in the cytosol. RE1826 (EC 1.1.1.1), no gene assigned. PMID 11454857.
- NAD+ + 5beta-cholestane-3alpha,7alpha,27-triol ⇌ 3alpha,7alpha-dihydroxy-5beta-cholestan-26-al + H+ + NADH in the cytosol. RE1804 (EC 1.5.3.11), no gene assigned. PMID 9660774.
- 3alpha,7alpha-dihydroxy-5beta-cholestan-26-al + H2O + NAD+ ⇌ 3alpha,7alpha-dihydroxy-5beta-cholestanate + 2 H+ + NADH in the cytosol. HMR_1692 (EC 1.2.1.3), encoded by ENSIPUG00000002039 or ENSIPUG00000002666 or ENSIPUG00000007886 or ENSIPUG00000008571 or ENSIPUG00000010995 or ENSIPUG00000016544. PMID 11182138, 8155713, 9538213.
- 3alpha,7alpha-dihydroxy-5beta-cholestan-26-al + H2O + NADP+ ⇌ 3alpha,7alpha-dihydroxy-5beta-cholestanate + 2 H+ + NADPH in the cytosol. RE1807 (EC 5.3.3.8), no gene assigned. PMID 9660774.
- 7alpha-hydroxy-5beta-cholestan-3-one + H+ + NADH → 5beta-cholestane-3alpha,7alpha-diol + NAD+ in the cytosol. HMR_1678 (EC 1.1.1.50), encoded by ENSIPUG00000006082 or ENSIPUG00000009095 or ENSIPUG00000021030. PMID 1554355, 1591235, 3459552.
- 25(R)DHCA-CoA + CoA + O2 → chenodeoxycholoyl-CoA + H2O + propanoyl-CoA in the cytosol. Propionyl Coenzyme A C2-Trimethyltridecanoyltransferase (EC 2.3.1.154), no gene assigned. PMID 10706581.
- chenodeoxycholoyl-CoA + H2O → chenodiol + CoA + H+ in the cytosol. HMR_1718 (EC 3.1.2.2), encoded by ENSIPUG00000019348 or ENSIPUG00000019364 or ENSIPUG00000021445. PMID 11673457, 11454857, 10944470, 10817395.
- chenodiol + PAPS → H+ + PAP + sulfochenodeoxycholate in the cytosol. HMR_1729 (EC 2.8.2.14), encoded by ENSIPUG00000005762 or ENSIPUG00000022172 or ENSIPUG00000022192 or ENSIPUG00000022361 or ENSIPUG00000022375 or ENSIPUG00000022384 or ENSIPUG00000022961 or ENSIPUG00000022965.
- H2O + sulfochenodeoxycholate → chenodiol + H+ + sulfate in the cytosol. HMR_1730 (EC 3.1.6.2), encoded by ENSIPUG00000022779. PMID 1606923, 10049998.
- 25(R)DHCA-CoA + CoA + O2 → chenodeoxycholoyl-CoA + H2O + propanoyl-CoA in the peroxisome. Propionyl Coenzyme A C2-Trimethyltridecanoyltransferase (EC 2.3.1.154), encoded by ENSIPUG00000002702 or ENSIPUG00000011074. PMID 10706581.
- NADP+ + 5beta-cholestane-3alpha,7alpha,12alpha,24s,25-pentol ⇌ H+ + NADPH + 3alpha,7alpha,12alpha,25-tetrahydroxy-5beta-cholestane-24-one in the cytosol. RE2633 (EC 1.11.1.7), no gene assigned. PMID 10706592, 9931427.
- 3alpha,7alpha,12alpha-trihydroxy-5beta-cholestanate + 2 H+ + NADH ⇌ H2O + NAD+ + 3alpha,7alpha,12alpha-trihydroxy-5beta-cholestan-27-al in the endoplasmic reticulum. Aldehyde Dehydrogenase (NAD+) (EC 1.2.1.3), encoded by ENSIPUG00000007886 or ENSIPUG00000008571 or ENSIPUG00000010995. PMID 1591235.
- H+ + NADPH + O2 + Chenodeoxycholate → 2 H2O + NADP+ + 7-Ketolithocholate in the cytosol. Formation of 7-Ketolithocholate, no gene assigned. PMID 11344576, 6631218.
- H+ + NADPH + 7-Ketolithocholate → NADP+ + ursodeoxycholate in the cytosol. Formation of Ursodeoxycholate, no gene assigned. PMID 11344576, 6631218.
- ATP + CoA + ursodeoxycholate → AMP + PPi + Ursodeoxycholyl Coenzyme A in the cytosol. Formation of Ursodeoxycholyl Coa, no gene assigned. PMID 11344576, 6631218.
- PAPS + ursodeoxycholate → H+ + PAP + Ursodeoxycholic acid 3-sulfate in the cytosol. Ursodeoxycholic acid sulfotransferase (EC 2.8.2.14), encoded by ENSIPUG00000005762 or ENSIPUG00000022172 or ENSIPUG00000022192 or ENSIPUG00000022361 or ENSIPUG00000022375 or ENSIPUG00000022384 or ENSIPUG00000022961 or ENSIPUG00000022965. PMID 16949895, 19131563, 25210150.
- ATP + CoA + ursodeoxycholate → AMP + PPi + ursodeoxycholoyl-CoA in the cytosol. HMR_10128, no gene assigned.
- H2O + ursodeoxycholoyl-CoA → CoA + H+ + ursodeoxycholate in the cytosol. HMR_10129, no gene assigned.
- glycine + ursodeoxycholoyl-CoA → CoA + glycoursodeoxycholate in the cytosol. HMR_10131, no gene assigned.
- ATP [cytosol] + glycoursodeoxycholate [cytosol] + H2O [cytosol] → ADP [cytosol] + glycoursodeoxycholate [extracellular] + H+ [cytosol] + Pi [cytosol]. Transport of Bile Acid, Glycoursodeoxycholate, Active Transport, encoded by ENSIPUG00000008129 or ENSIPUG00000011198 or ENSIPUG00000012074 or ENSIPUG00000013273 or ENSIPUG00000018615. PMID 19498215.
- glycoursodeoxycholate + PAPS → H+ + PAP + Glycoursodeoxycholic acid 3-sulfate in the cytosol. Glycoursodeoxycholic acid sulfotransferase (EC 2.8.2.14), encoded by ENSIPUG00000005762 or ENSIPUG00000022172 or ENSIPUG00000022192 or ENSIPUG00000022361 or ENSIPUG00000022375 or ENSIPUG00000022384 or ENSIPUG00000022961 or ENSIPUG00000022965. PMID 16949895, 19131563, 25210150.
- H+ + NADPH + O2 + Chenodeoxycholate → 2 H2O + NADP+ + 3-Dehydrochenodeoxychollyc acid; 7oxo-3alpha-hydroxy-5beta-cholan-24-oic acid in the cytosol. 3-dehydro-chenodehydroxycholic acid formation (EC 1.14.13.97), encoded by ENSIPUG00000012514 or ENSIPUG00000012596 or ENSIPUG00000012663 or ENSIPUG00000012681 or ENSIPUG00000017942. PMID 15708356, 17263554.
- H+ + lithocholate + NADPH + O2 → 2 H2O + NADP+ + 3-dehydro-Lithocholate in the cytosol. 3-dehydro-lithocholic acid formation (EC 1.14.13.97), encoded by ENSIPUG00000012514 or ENSIPUG00000012596 or ENSIPUG00000012663 or ENSIPUG00000012681 or ENSIPUG00000017942. PMID 15708356, 17263554.
- cholate + UDP-glucuronate → UDP + Cholic acid-24glucuronide, CA-24G in the endoplasmic reticulum. UDP-Glucuronosyltransferase (UGT) (cholic acid) (EC 2.4.1.17), encoded by ENSIPUG00000001120 or ENSIPUG00000001134 or ENSIPUG00000001375 or ENSIPUG00000017460 or ENSIPUG00000017554 or ENSIPUG00000022972. PMID 10529008, 8244999, 21995321, 23756265.
- UDP-glucuronate + Chenodeoxycholate → UDP + Chenodeoxycholic acid-24glucuronide, CDCA-24G in the cytosol. UDP-Glucuronosyltransferase (UGT) cytosolic (chenodeoxycholic acid) (EC 2.4.1.17), encoded by ENSIPUG00000001120 or ENSIPUG00000001134 or ENSIPUG00000001375 or ENSIPUG00000017460 or ENSIPUG00000017554 or ENSIPUG00000022972. PMID 17058234, 23756265, 25210150.
- UDP-glucuronate + Chenodeoxycholate → UDP + Chenodeoxycholic acid-24glucuronide, CDCA-24G in the endoplasmic reticulum. UDP-Glucuronosyltransferase (UGT) (chenodeoxycholic acid) (EC 2.4.1.17), encoded by ENSIPUG00000001120 or ENSIPUG00000001134 or ENSIPUG00000001375 or ENSIPUG00000017460 or ENSIPUG00000017554 or ENSIPUG00000022972. PMID 17058234, 23756265, 25210150.
- UDP-glucuronate + Chenodeoxycholate → UDP + Chenodeoxycholic acid-3glucuronide, CDCA-3G in the cytosol. UDP-Glucuronosyltransferase (UGT) cytosolic (chenodeoxycholic acid) (EC 2.4.1.17), encoded by ENSIPUG00000001120 or ENSIPUG00000001134 or ENSIPUG00000001375 or ENSIPUG00000017460 or ENSIPUG00000017554 or ENSIPUG00000022972. PMID 17058234, 23756265, 25210150, 16749861, 10529008.
- UDP-glucuronate + Chenodeoxycholate → UDP + Chenodeoxycholic acid-3glucuronide, CDCA-3G in the endoplasmic reticulum. UDP-Glucuronosyltransferase (UGT) ER (chenodeoxycholic acid) (EC 2.4.1.17), encoded by ENSIPUG00000001120 or ENSIPUG00000001134 or ENSIPUG00000001375 or ENSIPUG00000017460 or ENSIPUG00000017554 or ENSIPUG00000022972. PMID 17058234, 23756265, 25210150, 16749861, 10529008.
- H+ + NADPH + O2 + Chenodeoxycholate → H2O + NADP+ + Hyocholic acid; gamma-Muricholate in the cytosol. Chenodeoxycholic acid 6alpha-hydroxylase (EC 1.14.13.97), encoded by ENSIPUG00000012514 or ENSIPUG00000012596 or ENSIPUG00000012663 or ENSIPUG00000012681 or ENSIPUG00000017942. PMID 10216279, 17263554.
- UDP-glucuronate + Hyocholic acid; gamma-Muricholate → UDP + Hyocholic acid-24glucuronide, HCA-24G in the cytosol. UDP-Glucuronosyltransferase (UGT) cytosolic (hyocholic acid) (EC 2.4.1.17), encoded by ENSIPUG00000001120 or ENSIPUG00000001134 or ENSIPUG00000001375 or ENSIPUG00000017460 or ENSIPUG00000017554 or ENSIPUG00000022972. PMID 10529008, 8244999, 21995321, 23756265.
- UDP-glucuronate + Hyocholic acid; gamma-Muricholate → UDP + Hyocholic acid-6glucuronide, HCA-6G in the cytosol. UDP-Glucuronosyltransferase (UGT) cytosolic (hyocholic acid) (EC 2.4.1.17), encoded by ENSIPUG00000001120 or ENSIPUG00000001134 or ENSIPUG00000001375 or ENSIPUG00000017460 or ENSIPUG00000017554 or ENSIPUG00000022972. PMID 10529008, 8244999, 23756265.
- glycocholate + PAPS → H+ + PAP + Glycocholic acid 3-sulfate in the cytosol. Glycocholic acid sulfotransferase (EC 2.8.2.14), encoded by ENSIPUG00000005762 or ENSIPUG00000022172 or ENSIPUG00000022192 or ENSIPUG00000022361 or ENSIPUG00000022375 or ENSIPUG00000022384 or ENSIPUG00000022961 or ENSIPUG00000022965. PMID 16949895, 19131563, 25210150.
- glycochenodeoxycholate + PAPS → H+ + PAP + Glycochenodeoxycholic acid 3-sulfate in the cytosol. Glycochenodeoxycholic acid sulfotransferase (EC 2.8.2.14), encoded by ENSIPUG00000005762 or ENSIPUG00000022172 or ENSIPUG00000022192 or ENSIPUG00000022361 or ENSIPUG00000022375 or ENSIPUG00000022384 or ENSIPUG00000022961 or ENSIPUG00000022965. PMID 16949895, 19131563, 25210150.
- UDP-glucuronate + Hyocholic acid; gamma-Muricholate → UDP + Hyocholic acid-24glucuronide, HCA-24G in the endoplasmic reticulum. UDP-Glucuronosyltransferase (UGT) (hyocholic acid) (EC 2.4.1.17), encoded by ENSIPUG00000001120 or ENSIPUG00000001134 or ENSIPUG00000001375 or ENSIPUG00000017460 or ENSIPUG00000017554 or ENSIPUG00000022972. PMID 10529008, 8244999, 21995321, 23756265.
- UDP-glucuronate + Hyocholic acid; gamma-Muricholate → UDP + Hyocholic acid-6glucuronide, HCA-6G in the endoplasmic reticulum. UDP-Glucuronosyltransferase (UGT) ER (hyocholic acid) (EC 2.4.1.17), encoded by ENSIPUG00000001120 or ENSIPUG00000001134 or ENSIPUG00000001375 or ENSIPUG00000017460 or ENSIPUG00000017554 or ENSIPUG00000022972. PMID 10529008, 8244999, 23756265.
- UDP-glucuronate + hyodeoxycholate → H+ + UDP + Hyodeoxycholic acid-24glucuronide, HDCA-24G in the endoplasmic reticulum. UDP-Glucuronosyltransferase (UGT) (hyodeoxycholic acid) (EC 2.4.1.17), encoded by ENSIPUG00000001120 or ENSIPUG00000001134 or ENSIPUG00000001375 or ENSIPUG00000017460 or ENSIPUG00000017554 or ENSIPUG00000022972. PMID 10529008, 8244999, 21995321, 23756265.
- UDP-glucuronate + hyodeoxycholate → H+ + UDP + Hyodeoxycholic acid-6glucuronide, HDCA-6G in the endoplasmic reticulum. UDP-Glucuronosyltransferase (UGT) ER (hyodeoxycholic acid) (EC 2.4.1.17), encoded by ENSIPUG00000001120 or ENSIPUG00000001134 or ENSIPUG00000001375 or ENSIPUG00000017460 or ENSIPUG00000017554 or ENSIPUG00000022972. PMID 10529008, 8244999, 23756265.
- lithocholate + UDP-glucuronate → UDP + Lithocholic acid-24glucuronide, CDCA-24G in the cytosol. UDP-Glucuronosyltransferase (UGT) cytosolic (lithocholic acid) (EC 2.4.1.17), encoded by ENSIPUG00000001120 or ENSIPUG00000001134 or ENSIPUG00000001375 or ENSIPUG00000017460 or ENSIPUG00000017554 or ENSIPUG00000022972. PMID 17058234, 23756265, 25210150.
- lithocholate + UDP-glucuronate → UDP + Lithocholic acid-24glucuronide, CDCA-24G in the endoplasmic reticulum. UDP-Glucuronosyltransferase (UGT) ER (lithocholic acid) (EC 2.4.1.17), encoded by ENSIPUG00000001120 or ENSIPUG00000001134 or ENSIPUG00000001375 or ENSIPUG00000017460 or ENSIPUG00000017554 or ENSIPUG00000022972. PMID 17058234, 23756265, 25210150.
- lithocholate + UDP-glucuronate → UDP + Lithocholic acid-3glucuronide, CDCA-3G in the cytosol. UDP-Glucuronosyltransferase (UGT) cytosolic (lithocholic acid) (EC 2.4.1.17), encoded by ENSIPUG00000001120 or ENSIPUG00000001134 or ENSIPUG00000001375 or ENSIPUG00000017460 or ENSIPUG00000017554 or ENSIPUG00000022972. PMID 17058234, 23756265, 25210150, 16749861, 10529008, 21995321.
- lithocholate + UDP-glucuronate → UDP + Lithocholic acid-3glucuronide, CDCA-3G in the endoplasmic reticulum. UDP-Glucuronosyltransferase (UGT) ER (lithocholic acid) (EC 2.4.1.17), encoded by ENSIPUG00000001120 or ENSIPUG00000001134 or ENSIPUG00000001375 or ENSIPUG00000017460 or ENSIPUG00000017554 or ENSIPUG00000022972. PMID 17058234, 23756265, 25210150, 16749861, 10529008, 21995321.
- lithocholate + PAPS → H+ + PAP + Lithocholic acid 3-sulfate in the cytosol. Lithocholic acid sulfotransferase (EC 2.8.2.14), encoded by ENSIPUG00000005762 or ENSIPUG00000022172 or ENSIPUG00000022192 or ENSIPUG00000022361 or ENSIPUG00000022375 or ENSIPUG00000022384 or ENSIPUG00000022961 or ENSIPUG00000022965. PMID 16949895, 19131563, 25210150.
- PAPS + taurocholate → H+ + PAP + Taurocholic acid 3-sulfate in the cytosol. Taurocholic acid sulfotransferase (EC 2.8.2.14), encoded by ENSIPUG00000005762 or ENSIPUG00000022172 or ENSIPUG00000022192 or ENSIPUG00000022361 or ENSIPUG00000022375 or ENSIPUG00000022384 or ENSIPUG00000022961 or ENSIPUG00000022965. PMID 16949895, 19131563, 25210150.
- NADPH + O2 + taurochenodeoxycholate → H2O + NADP+ + Taurohyocholic acid; N-(3alpha,6alpha,7alpha-Trihydroxy-5beta-cholan-24-oyl)taurine in the cytosol. Taurochenodeoxycholic acid 6alpha-hydroxylase (EC 1.14.13.97), encoded by ENSIPUG00000012514 or ENSIPUG00000012596 or ENSIPUG00000012663 or ENSIPUG00000012681 or ENSIPUG00000017942. PMID 10216279, 17263554.
- PAPS + taurochenodeoxycholate → H+ + PAP + Taurochenodeoxycholic acid 3-sulfate in the cytosol. Taurochenodeoxycholic acid sulfotransferase (EC 2.8.2.14), encoded by ENSIPUG00000005762 or ENSIPUG00000022172 or ENSIPUG00000022192 or ENSIPUG00000022361 or ENSIPUG00000022375 or ENSIPUG00000022384 or ENSIPUG00000022961 or ENSIPUG00000022965. PMID 16949895, 19131563, 25210150.
- PAPS + taurodeoxycholate → H+ + PAP + Taurodeoxycholic acid 3-sulfate in the cytosol. Taurodeoxycholic acid sulfotransferase (EC 2.8.2.14), encoded by ENSIPUG00000005762 or ENSIPUG00000022172 or ENSIPUG00000022192 or ENSIPUG00000022361 or ENSIPUG00000022375 or ENSIPUG00000022384 or ENSIPUG00000022961 or ENSIPUG00000022965. PMID 16949895, 19131563, 25210150.
- deoxycholoyl-CoA + glycine → CoA + glycodeoxycholate in the cytosol. HMR_10069, no gene assigned.
- ATP + CoA + alpha-muricholic acid → AMP + PPi + alpha-muricholoyl-CoA in the cytosol. HMR_10080, no gene assigned. PMID 17404808, 19498215.
- H2O + alpha-muricholoyl-CoA → CoA + H+ + alpha-muricholic acid in the cytosol. HMR_10092, no gene assigned. PMID 12810727, 6884990.
- ATP + CoA + beta-muricholic acid → AMP + PPi + beta-muricholoyl-CoA in the cytosol. HMR_10094 (EC 6.2.1.7), no gene assigned. PMID 12810727, 6884990.
- H2O + beta-muricholoyl-CoA → CoA + H+ + beta-muricholic acid in the cytosol. HMR_10095, no gene assigned. PMID 12810727, 6884990.
- ATP + CoA + omega-muricholic acid → AMP + PPi + omega-muricholoyl-CoA in the cytosol. HMR_10097 (EC 6.2.1.7), no gene assigned. PMID 12810727, 6884990.
- H2O + omega-muricholoyl-CoA → CoA + H+ + omega-muricholic acid in the cytosol. HMR_10098, no gene assigned. PMID 12810727, 6884990.
- ATP + CoA + hyocholic acid → AMP + PPi + hyocholoyl-CoA in the cytosol. HMR_10105 (EC 6.2.1.7), no gene assigned. PMID 12810727, 6884990.
- H2O + hyocholoyl-CoA → CoA + H+ + hyocholic acid in the cytosol. HMR_10106, no gene assigned. PMID 12810727, 6884990.
- glycine + hyocholoyl-CoA → CoA + H+ + glycohyocholic acid in the cytosol. HMR_10108, no gene assigned. PMID 12810727, 6884990.
- ATP + CoA + dehydrocholic acid → AMP + PPi + dehydrocholoyl-CoA in the cytosol. HMR_10111 (EC 6.2.1.7), no gene assigned. PMID 12810727, 6884990.
- H2O + dehydrocholoyl-CoA → CoA + H+ + dehydrocholic acid in the cytosol. HMR_10112, no gene assigned. PMID 12810727, 6884990.
- glycine + dehydrocholoyl-CoA → CoA + H+ + glycodehydrocholic acid in the cytosol. HMR_10114, no gene assigned. PMID 12810727, 6884990.

Subsystem: Bile acid biosynthesis